GPC2: predicted functional interactions
Reactome functional interaction network. Organism: Homo sapiens.

GPC2 has a predicted functional interaction (classifier score) with GPC5 (0.89).